Organism: Methanofollis liminatans DSM 4140. Proteins placed by automatic annotation (unreviewed entries).

Sub-pathway: 2-oxobutanoate from pyruvate
Step 1 of 3: (R)-citramalate synthase (EC 2.3.3.21). Genes: cimA (Metli_1458, J0S9T7)
  pyruvate + acetyl-CoA + H2O = (3R)-citramalate + CoA + H(+) [RHEA:19045]

Sub-pathway: L-isoleucine from 2-oxobutanoate
Step 1 of 4: acetolactate synthase (EC 2.2.1.6). Genes: Metli_1457 (J1AR13), Metli_1456 (J1L2W6)
  2 pyruvate + H(+) = (2S)-2-acetolactate + CO2 [RHEA:25249]
Step 2 of 4: ketol-acid reductoisomerase (NADP(+)) (EC 1.1.1.86); ketol-acid reductoisomerase [NAD(P)(+)] (EC 1.1.1.383); ketol-acid reductoisomerase (NAD(+)) (EC 1.1.1.382). Genes: ilvC (Metli_0251, J1AN02)
  (2R)-2,3-dihydroxy-3-methylbutanoate + NADP(+) = (2S)-2-acetolactate + NADPH + H(+) [RHEA:22068]
  (2R,3R)-2,3-dihydroxy-3-methylpentanoate + NADP(+) = (S)-2-ethyl-2-hydroxy-3-oxobutanoate + NADPH + H(+) [RHEA:13493]
  (2R)-2,3-dihydroxy-3-methylbutanoate + NAD(+) = (2S)-2-acetolactate + NADH + H(+) [RHEA:30627]
Step 3 of 4: dihydroxy-acid dehydratase (EC 4.2.1.9). Genes: ilvD (Metli_0945, J1APS4)
  (2R)-2,3-dihydroxy-3-methylbutanoate = 3-methyl-2-oxobutanoate + H2O [RHEA:24809]
  (2R,3R)-2,3-dihydroxy-3-methylpentanoate = (S)-3-methyl-2-oxopentanoate + H2O [RHEA:27694]
Step 4 of 4: branched-chain-amino-acid transaminase (EC 2.6.1.42). Genes: ilvE (Metli_1696, J0S181)
  L-isoleucine + 2-oxoglutarate = (S)-3-methyl-2-oxopentanoate + L-glutamate [RHEA:24801]
  L-leucine + 2-oxoglutarate = 4-methyl-2-oxopentanoate + L-glutamate [RHEA:18321]
  L-valine + 2-oxoglutarate = 3-methyl-2-oxobutanoate + L-glutamate [RHEA:24813]

Pathway: L-isoleucine biosynthesis (amino-acid biosynthesis) in Methanofollis liminatans DSM 4140.
